A pathway in Danio rerio.

Steps of the pathway (the order is not curated; it follows the arrows of the diagram):
1. itgb6 -| ltbp1
2. ltbp1 -| tgfb1a
3. (tgfb1a, inhbaa) -> tgfbr2a
4. (tgfb1a, inhbaa) -> tgfbr1a
5. tgfbr1a binds tgfbr2a (inhibited by (FKBP1A, bambia))
6. thbs1b -| ltbp1
7. fsta -| inhbaa
8. nog1 -| bmp4
9. (tgfbr1a, tgfbr2a) binds (SMAD9, smad1, smad3a, smad2, smad5) (promoted by zfyve9a)
10. (tgfbr1a, tgfbr2a) modifies (SMAD9, smad1, smad3a, smad2, smad5) (inhibited by lft1; PMID 20621048)
11. MIR302A -> lft1 (PMID 20621048)
12. CU927890.1 (eng) binds tgfbr1a
13. CU927890.1 (eng) binds tgfbr3
14. wnt1 -> ctnnb2
15. ctnnb2 -> lef1
16. LIF -> jak1
17. jak1 -> stat3
18. tnfb -> mapk9
19. mapk9 -> jun
20. jun -> fosab
21. tfe3b -> serpine1
22. ifng1r -> stat1a
23. stat1a -> smad7
24. tgfb1a -> smad2
25. smad2 -> smad6b
26. smad2 -> smad7
27. bmp4 -> smad1
28. smad1 -> smad6b
29. smad1 -> smad7
30. tnfb -> nfkb1
31. nfkb1 -> smad7
32. egf -> hrasb
33. hrasb -> mapk3
34. hrasb -> (tgif1, skia, skila)
35. (tgif1, skia, skila) -| (ep300b, crebbpa)

Also drawn, without a connecting line: SPP1; zeb2a; runx2a; runx3; foxh1; znf423

Gene products (51): tgfbr3, zeb2a, tgfb1a, smad9, jak1, mapk9, smad1, runx2a, tgif1, skia, smad4a, bmp4, tnfb, fsta, spp1, wnt1, tgfbr2a, thbs1b, nog1, lef1, eng, smad6b, skila, znf423, mapk3, runx3, tgfbr1a, nfkb1, smad3a, bambia, ep300b, serpine1, inhbaa, ltbp1, smad2, stat3, zfyve9a, ifng1r, jun, smad7, foxh1, hrasb, ctnnb2, fosab, tfe3b, egf, stat1a, crebbpa, smad5, itgb6, lft1

Pathway name: TGF-beta receptor signaling
Danio rerio pathway, WikiPathways WP560
This pathway was inferred from Homo sapiens pathway WP560.gpml (WP560_r142367) with a 91.0% conversion rate.
Classified as: transforming growth factor-beta superfamily mediated signaling pathway; transforming growth factor-beta Smad dependent signaling pathway; signaling pathway

The Transforming growth factor beta (TGFβ) signaling pathway is involved in many cellular processes in both the adult organism and the developing embryo including cell growth, cell differentiation, apoptosis, cellular homeostasis and other cellular functions. In spite of the wide range of cellular processes that the TGFβ signaling pathway regulates, the process is relatively simple. TGFβ superfamily ligands bind to a type II receptor, which recruits and phosphorylates a type I receptor. The type I receptor then phosphorylates receptor-regulated SMADs (R-SMADs) which can now bind the coSMAD SMAD4. R-SMAD/coSMAD complexes accumulate in the nucleus where they act as transcription factors and participate in the regulation of target gene expression. (source: WikiPedia).


Proteins on this pathway have targeted assays available via the CPTAC Assay Portal.

Diagram labels: Ligands; Accessory receptor; Repressors; Rsmads; Co-smads; Cofactors; Co-Smads; Cofactor; R-Smads
Notes on components:
- thbs1b: there are 5 types of tsp
References:
- Massague J et al. (2000) TGFbeta signaling in growth control, cancer, and heritable disorders. Cell. PMID 11057902
- Massague J (2000) How cells read TGF-beta signals. Nat Rev Mol Cell Biol. PMID 11252892
- Ivey KN et al. (2010) MicroRNAs as regulators of differentiation and cell fate decisions. Cell Stem Cell. PMID 20621048